One subsystem of Oribacterium_sp._NK2B42_[OrispNK2B42_FD]-draft (thh32/MiMiC2), a genome-scale metabolic model of Oribacterium sp. NK2B42: 4 reactions and 4 genes.

- H2O + L-Glutamine => NH3 + L-Glutamate in the cytosol. L-Glutamine amidohydrolase (EC 6.3.5.5, 2.7.2.9), encoded by (scaffold00005_30281_33403 or scaffold00005_126183_129398) and scaffold00005_29164_30261. KEGG R00256; MetaNetX MNXR100030.
- H2O + 2 ATP + L-Glutamine + H2CO3 => Phosphate + 2 H+ + 2 ADP + L-Glutamate + Carbamoylphosphate in the cytosol. hydrogen-carbonate:L-glutamine amido-ligase (ADP-forming, carbamate-phosphorylating) (EC 6.3.5.5, 2.7.2.9), encoded by (scaffold00005_30281_33403 or scaffold00005_126183_129398) and scaffold00005_29164_30261. KEGG R00575; MetaNetX MNXR96485.
- L-Aspartate + Carbamoylphosphate <=> Phosphate + H+ + N-Carbamoyl-L-aspartate in the cytosol. Carbamoyl-phosphate:L-aspartate carbamoyltransferase (EC 2.1.3.2), encoded by scaffold00024_2740_1847. KEGG R01397; MetaNetX MNXR96080.
- NH3 + 2 ATP + H2CO3 => Phosphate + 2 H+ + 2 ADP + Carbamoylphosphate in the cytosol. rxn07456 (EC 6.3.5.5, 2.7.2.9), encoded by (scaffold00005_30281_33403 or scaffold00005_126183_129398) and scaffold00005_29164_30261. KEGG R07641; MetaNetX MNXR96486.

Genes: scaffold00005_30281_33403, scaffold00005_126183_129398, scaffold00005_29164_30261, scaffold00024_2740_1847

Subsystem: UMP biosynthesis I